DTTP biosynthesis in Pontimonas salivibrio

Class: Pyrimidine metabolism. Proteins placed by automatic annotation (unreviewed entries).

Member: thymidylate synthase (FAD) (EC 2.1.1.148). Genes: thyX (C3B54_111398, A0A2L2BRR0)
  dUMP + (6R)-5,10-methylene-5,6,7,8-tetrahydrofolate + NADPH + H(+) = dTMP + (6S)-5,6,7,8-tetrahydrofolate + NADP(+) [RHEA:29043]
